FMN biosynthesis in Bacteroides faecalis

Class: Cofactor biosynthesis. Proteins placed by automatic annotation (unreviewed entries).

Sub-pathway: FMN from riboflavin (ATP route)
Step 1 of 1: riboflavin kinase (EC 2.7.1.26); FAD synthase (EC 2.7.7.2). Genes: KGMB02408_42090 (A0A401M0R0)
  riboflavin + ATP = FMN + ADP + H(+) [RHEA:14357]
  FMN + ATP + H(+) = FAD + diphosphate [RHEA:17237]
